# Glutathione metabolism - Seohaeicola sp. tig00000074
KEGG pathway seoh00480
Organism: Seohaeicola sp. tig00000074 (Prokaryotes > Bacteria > Alphaproteobacteria > Seohaeicola)
Derived from the reference map by orthology, which does not show that the pathway is active here.
Only part of this genome's gene assignments is listed here.
Class: Metabolism > Metabolism of other amino acids

Reactions
gamma-L-Glutamyl-L-cysteine => Glutathione. ATP + gamma-L-Glutamyl-L-cysteine + Glycine <=> ADP + Orthophosphate + Glutathione (R00497, EC 6.3.2.3). Catalysed by glutathione synthase: gshB (ACMUJL_06845).
NADPH + Glutathione disulfide => NADP+ + Glutathione. 2 Glutathione + NADP+ <=> Glutathione disulfide + NADPH + H+ (R00115, EC 1.8.1.7). Catalysed by glutathione reductase (NADPH): gor (ACMUJL_03890).
Cys-Gly => Glycine + L-Cysteine. Cys-Gly + H2O <=> L-Cysteine + Glycine (R00899, EC 3.4.11.2). Catalysed by aminopeptidase N: pepN (ACMUJL_18785).
R-S-Cysteinylglycine => S-Substituted L-cysteine + Glycine. R-S-Cysteinylglycine + H2O <=> S-Substituted L-cysteine + Glycine (R04951, EC 3.4.11.2). Catalysed by aminopeptidase N: pepN.
Glutathione <=> Cys-Gly + 5-Oxoproline (R11861, EC 4.3.2.7). Catalysed by glutathione-specific gamma-glutamylcyclotransferase: ACMUJL_15140.
NADP+ => NADPH. beta-D-Glucose 6-phosphate + NADP+ <=> D-Glucono-1,5-lactone 6-phosphate + NADPH + H+ (R02736, EC 1.1.1.363, 1.1.1.49). Catalysed by glucose-6-phosphate 1-dehydrogenase: zwf (ACMUJL_02225).
L-Ornithine => Putrescine. L-Ornithine <=> Putrescine + CO2 (R00670, EC 4.1.1.17). Catalysed by ornithine decarboxylase: ACMUJL_09250.
